# Thiamine metabolism - Erigeron canadensis (horseweed)
KEGG pathway ecad00730
Organism: Erigeron canadensis (horseweed) (Eukaryotes > Plants > Eudicots > Daisy family)
Derived from the reference map by orthology, which does not show that the pathway is active here.
Class: Metabolism > Metabolism of cofactors and vitamins

Thiamine biosynthesis, plants, AIR (+ NAD+) => TMP/thiamine/TPP (module M00897, complete in this genome)
Step 1: Glycine + NAD+ => ADP-5-ethyl-4-methylthiazole-2-carboxylate. NAD+ + Glycine + [Protein]-L-cysteine <=> ADP-5-ethyl-4-methylthiazole-2-carboxylate + Nicotinamide + [Protein]-dehydroalanine + 3 H2O (R10685, EC 2.4.2.60). Catalysed by cysteine-dependent adenosine diphosphate thiazole synthase: 122591292, 122611091.
Step 2: ADP-5-ethyl-4-methylthiazole-2-carboxylate => 2-(2-Carboxy-4-methylthiazol-5-yl)ethyl phosphate. Reaction R10711. No gene is listed for this step.
Step 3: New starting compound: Aminoimidazole ribotide => 4-Amino-2-methyl-5-(phosphooxymethyl)pyrimidine. Aminoimidazole ribotide + S-Adenosyl-L-methionine <=> 4-Amino-2-methyl-5-(phosphooxymethyl)pyrimidine + 5'-Deoxyadenosine + L-Methionine + Formate + CO (R03472, EC 4.1.99.17). Catalysed by phosphomethylpyrimidine synthase: 122581987.
Step 4: 4-Amino-2-methyl-5-(phosphooxymethyl)pyrimidine => 4-Amino-5-hydroxymethyl-2-methylpyrimidine diphosphate. ATP + 4-Amino-2-methyl-5-(phosphooxymethyl)pyrimidine <=> ADP + 4-Amino-5-hydroxymethyl-2-methylpyrimidine diphosphate (R04509, EC 2.7.4.7). Catalysed by hydroxymethylpyrimidine kinase / phosphomethylpyrimidine kinase / thiamine-phosphate diphosphorylase: 122591198.
Step 5: 4-Amino-5-hydroxymethyl-2-methylpyrimidine diphosphate + 2-(2-Carboxy-4-methylthiazol-5-yl)ethyl phosphate => Thiamin monophosphate. 4-Amino-5-hydroxymethyl-2-methylpyrimidine diphosphate + 2-(2-Carboxy-4-methylthiazol-5-yl)ethyl phosphate <=> Thiamin monophosphate + Diphosphate + CO2 (R10712, EC 2.5.1.3). Catalysed by hydroxymethylpyrimidine kinase / phosphomethylpyrimidine kinase / thiamine-phosphate diphosphorylase: 122591198.
Step 6: Thiamin monophosphate => Thiamine. Thiamin monophosphate + H2O <=> Thiamine + Orthophosphate (R02135, EC 3.1.3.100). Catalysed by ribosome biogenesis GTPase / thiamine phosphate phosphatase: 122601087, 122608764; thiamine phosphate phosphatase / amino-HMP aminohydrolase: 122582608, 122603716.
Step 7: Thiamine => Thiamin diphosphate. ATP + Thiamine <=> AMP + Thiamin diphosphate (R00619, EC 2.7.6.2). Catalysed by thiamine pyrophosphokinase: 122607713.

Thiamine salvage pathway, HMP/HET => TMP (module M00899, complete in this genome)
Step 1: 5-(2-Hydroxyethyl)-4-methylthiazole => 4-Methyl-5-(2-phosphooxyethyl)thiazole. ATP + 5-(2-Hydroxyethyl)-4-methylthiazole <=> ADP + 4-Methyl-5-(2-phosphooxyethyl)thiazole (R04448, EC 2.7.1.50). Catalysed by hydroxyethylthiazole kinase: 122583867.
Step 2: New starting compound: 4-Amino-5-hydroxymethyl-2-methylpyrimidine => 4-Amino-2-methyl-5-(phosphooxymethyl)pyrimidine. ATP + 4-Amino-5-hydroxymethyl-2-methylpyrimidine <=> ADP + 4-Amino-2-methyl-5-(phosphooxymethyl)pyrimidine (R03471, EC 2.7.1.49). Catalysed by hydroxymethylpyrimidine kinase / phosphomethylpyrimidine kinase / thiamine-phosphate diphosphorylase: 122591198.
Step 3: 4-Amino-2-methyl-5-(phosphooxymethyl)pyrimidine => 4-Amino-5-hydroxymethyl-2-methylpyrimidine diphosphate. Reaction R04509 (122591198), as in step 4 of module M00897.
Step 4: 4-Amino-5-hydroxymethyl-2-methylpyrimidine diphosphate + 4-Methyl-5-(2-phosphooxyethyl)thiazole => Thiamin monophosphate. 4-Amino-5-hydroxymethyl-2-methylpyrimidine diphosphate + 4-Methyl-5-(2-phosphooxyethyl)thiazole <=> Diphosphate + Thiamin monophosphate (R03223, EC 2.5.1.3). Catalysed by hydroxymethylpyrimidine kinase / phosphomethylpyrimidine kinase / thiamine-phosphate diphosphorylase: 122591198.

Further reactions
Thiamin diphosphate => Thiamin monophosphate. Thiamin diphosphate + H2O <=> Thiamin monophosphate + Orthophosphate (R00615, EC 3.6.1.15, 3.6.1.-). Catalysed by nucleoside-triphosphatase: 122605389; ribosome biogenesis GTPase / thiamine phosphate phosphatase: 122601087, 122608764.
Thiamin diphosphate => Thiamin triphosphate. Thiamin diphosphate + ADP <=> Thiamin triphosphate + AMP (R11319, EC 2.7.4.3). Catalysed by adenylate kinase: 122578550, 122579783, 122588646, 122589646, 122595908, 122605115, 122606888.
N-Formyl-4-amino-5-aminomethyl-2-methylpyrimidine => 4-Amino-5-aminomethyl-2-methylpyrimidine. N-Formyl-4-amino-5-aminomethyl-2-methylpyrimidine + H2O <=> 4-Amino-5-aminomethyl-2-methylpyrimidine + Formate (R11313, EC 3.5.1.-). Catalysed by formylaminopyrimidine deformylase / aminopyrimidine aminohydrolase: 122584726.
4-Amino-5-aminomethyl-2-methylpyrimidine => 4-Amino-5-hydroxymethyl-2-methylpyrimidine. 4-Amino-5-aminomethyl-2-methylpyrimidine + H2O <=> 4-Amino-5-hydroxymethyl-2-methylpyrimidine + Ammonia (R09993, EC 3.5.99.-). Catalysed by formylaminopyrimidine deformylase / aminopyrimidine aminohydrolase: 122584726; thiamine phosphate phosphatase / amino-HMP aminohydrolase: 122582608, 122603716.
D-Glyceraldehyde 3-phosphate + Pyruvate => 1-Deoxy-D-xylulose 5-phosphate. Pyruvate + D-Glyceraldehyde 3-phosphate <=> 1-Deoxy-D-xylulose 5-phosphate + CO2 (R05636, EC 2.2.1.7). Catalysed by 1-deoxy-D-xylulose-5-phosphate synthase: 122579189, 122579996, 122599067, 122599193, 122599194, 122599259.
[Enzyme]-cysteine + L-Cysteine => [Enzyme]-S-sulfanylcysteine. [Enzyme]-cysteine + L-Cysteine <=> [Enzyme]-S-sulfanylcysteine + L-Alanine (R07460, EC 2.8.1.7). Catalysed by cysteine desulfurase: 122596440.

Modules complete in this genome
Thiamine biosynthesis, plants, AIR (+ NAD+) => TMP/thiamine/TPP (M00897)
Thiamine salvage pathway, HMP/HET => TMP (M00899)
